Organism: Fusarium napiforme. Proteins placed by automatic annotation (unreviewed entries).

Member: UDP-N-acetylglucosamine--dolichyl-phosphate N-acetylglucosaminephosphotransferase (EC 2.7.8.15). Genes: FNAPI_10258 (A0A8H5IR30)
  a di-trans,poly-cis-dolichyl phosphate + UDP-N-acetyl-alpha-D-glucosamine = an N-acetyl-alpha-D-glucosaminyl-diphospho-di-trans,poly-cis-dolichol + UMP [RHEA:13289]
Member: dolichyldiphosphatase (EC 3.6.1.43). Genes: FNAPI_12595 (A0A8H5ICA6)
  a di-trans,poly-cis-dolichyl diphosphate + H2O = a di-trans,poly-cis-dolichyl phosphate + phosphate + H(+) [RHEA:14385]
Member: dolichyl-phosphate-mannose--protein mannosyltransferase (EC 2.4.1.109). Genes: FNAPI_10205 (A0A8H5IRF5), FNAPI_3872 (A0A8H5JUS5)
  a di-trans,poly-cis-dolichyl beta-D-mannosyl phosphate + L-seryl-[protein] = 3-O-(alpha-D-mannosyl)-L-seryl-[protein] + a di-trans,poly-cis-dolichyl phosphate + H(+) [RHEA:17377]
  a di-trans,poly-cis-dolichyl beta-D-mannosyl phosphate + L-threonyl-[protein] = 3-O-(alpha-D-mannosyl)-L-threonyl-[protein] + a di-trans,poly-cis-dolichyl phosphate + H(+) [RHEA:53396]
Member: dolichyl-phosphate beta-D-mannosyltransferase (EC 2.4.1.83). Genes: FNAPI_10786 (A0A8H5IPA7)
  a di-trans,poly-cis-dolichyl phosphate + GDP-alpha-D-mannose = a di-trans,poly-cis-dolichyl beta-D-mannosyl phosphate + GDP [RHEA:21184]
Member: dolichyl-diphosphooligosaccharide--protein glycotransferase (EC 2.4.99.18). Genes: FNAPI_3829 (A0A8H5JSQ2)
  a di-trans,poly-cis-dolichyl diphosphooligosaccharide + L-asparaginyl-[protein] = N(4)-(oligosaccharide-(1->4)-N-acetyl-beta-D-glucosaminyl-(1->4)-N-acetyl-beta-D-glucosaminyl)-L-asparaginyl-[protein] + a di-trans,poly-cis-dolichyl diphosphate + H(+) [RHEA:22980]
Member: GDP-Man:Man1GlcNAc2-PP-dolichol alpha-1,3-mannosyltransferase (EC 2.4.1.132); GDP-Man:Man2GlcNAc2-PP-dolichol alpha-1,6-mannosyltransferase (EC 2.4.1.257). Genes: FNAPI_2874 (A0A8H5JYQ6)
  a beta-D-Man-(1->4)-beta-D-GlcNAc-(1->4)-alpha-D-GlcNAc-diphospho-di-trans,poly-cis-dolichol + GDP-alpha-D-mannose = an alpha-D-Man-(1->3)-beta-D-Man-(1->4)-beta-D-GlcNAc-(1->4)-alpha-D-GlcNAc-diphospho-di-trans,poly-cis-dolichol + GDP + H(+) [RHEA:29515]
  an alpha-D-Man-(1->3)-beta-D-Man-(1->4)-beta-D-GlcNAc-(1->4)-alpha-D-GlcNAc-diphospho-di-trans,poly-cis-dolichol + GDP-alpha-D-mannose = an alpha-D-Man-(1->3)-[alpha-D-Man-(1->6)]-beta-D-Man-(1->4)-beta-D-GlcNAc-(1->4)-alpha-D-GlcNAc-diphospho-di-trans,poly-cis-dolichol + GDP + H(+) [RHEA:29519]
Member: GDP-Man:Man3GlcNAc2-PP-dolichol alpha-1,2-mannosyltransferase (EC 2.4.1.131). Genes: FNAPI_1526 (A0A8H5K144)
  an alpha-D-Man-(1->3)-[alpha-D-Man-(1->6)]-beta-D-Man-(1->4)-beta-D-GlcNAc-(1->4)-alpha-D-GlcNAc-diphospho-di-trans,poly-cis-dolichol + 2 GDP-alpha-D-mannose = an alpha-D-Man-(1->2)-alpha-D-Man-(1->2)-alpha-D-Man-(1->3)-[alpha-D-Man-(1->6)]-beta-D-Man-(1->4)-beta-D-GlcNAc-(1->4)-alpha-D-GlcNAc-diphospho-di-trans,poly-cis-dolichol + 2 GDP + 2 H(+) [RHEA:29523]
Member: dolichyl-P-Man:Man5GlcNAc2-PP-dolichol alpha-1,3-mannosyltransferase (EC 2.4.1.258). Genes: FNAPI_8971 (A0A8H5MZ63)
  an alpha-D-Man-(1->2)-alpha-D-Man-(1->2)-alpha-D-Man-(1->3)-[alpha-D-Man-(1->6)]-beta-D-Man-(1->4)-beta-D-GlcNAc-(1->4)-alpha-D-GlcNAc-diphospho-di-trans,poly-cis-dolichol + a di-trans,poly-cis-dolichyl beta-D-mannosyl phosphate = an alpha-D-Man-(1->2)-alpha-D-Man-(1->2)-alpha-D-Man-(1->3)-[alpha-D-Man-(1->3)-alpha-D-Man-(1->6)]-beta-D-Man-(1->4)-beta-D-GlcNAc-(1->4)-alpha-D-GlcNAc-diphospho-di-trans,poly-cis-dolichol + a di-trans,poly-cis-dolichyl phosphate + H(+) [RHEA:29527]
Member: dolichyl-P-Man:Man7GlcNAc2-PP-dolichol alpha-1,6-mannosyltransferase (EC 2.4.1.260). Genes: FNAPI_10764 (A0A8H5ILY1)
  an alpha-D-Man-(1->2)-alpha-D-Man-(1->2)-alpha-D-Man-(1->3)-[alpha-D-Man-(1->2)-alpha-D-Man-(1->3)-alpha-D-Man-(1->6)]-beta-D-Man-(1->4)-beta-D-GlcNAc-(1->4)-alpha-D-GlcNAc-diphospho-di-trans,poly-cis-dolichol + a di-trans,poly-cis-dolichyl beta-D-mannosyl phosphate = an alpha-D-Man-(1->2)-alpha-D-Man-(1->2)-alpha-D-Man-(1->3)-[alpha-D-Man-(1->2)-alpha-D-Man-(1->3)-[alpha-D-Man-(1->6)]-alpha-D-Man-(1->6)]-beta-D-Man-(1->4)-beta-D-GlcNAc-(1->4)-alpha-D-GlcNAc-diphospho-di-trans,poly-cis-dolichol + a di-trans,poly-cis-dolichyl phosphate + H(+) [RHEA:29535]
Member: dolichyl-P-Glc:Glc2Man9GlcNAc2-PP-dolichol alpha-1,2-glucosyltransferase (EC 2.4.1.256). Genes: FNAPI_11931 (A0A8H5IES4)
  an alpha-D-Glc-(1->3)-alpha-D-Glc-(1->3)-alpha-D-Man-(1->2)-alpha-D-Man-(1->2)-alpha-D-Man-(1->3)-[alpha-D-Man-(1->2)-alpha-D-Man-(1->3)-[alpha-D-Man-(1->2)-alpha-D-Man-(1->6)]-alpha-D-Man-(1->6)]-beta-D-Man-(1->4)-beta-D-GlcNAc-(1->4)-alpha-D-GlcNAc-diphospho-di-trans,poly-cis-dolichol + a di-trans,poly-cis-dolichyl beta-D-glucosyl phosphate = a alpha-D-Glc-(1->2)-alpha-D-Glc-(1->3)-alpha-D-Glc-(1->3)-alpha-D-Man-(1->2)-alpha-D-Man-(1->2)-alpha-D-Man-(1->3)-[alpha-D-Man-(1->2)-alpha-D-Man-(1->3)-[alpha-D-Man-(1->2)-alpha-D-Man-(1->6)]-alpha-D-Man-(1->6)]-beta-D-Man-(1->4)-beta-D-GlcNAc-(1->4)-alpha-D-GlcNAc-diphospho-di-trans,poly-cis-dolichol + a di-trans,poly-cis-dolichyl phosphate + H(+) [RHEA:29543]
Member: dolichyl-P-Glc:Glc1Man9GlcNAc2-PP-dolichol alpha-1,3-glucosyltransferase (EC 2.4.1.265). Genes: FNAPI_571 (A0A8H5K7W9)
  an alpha-D-Glc-(1->3)-alpha-D-Man-(1->2)-alpha-D-Man-(1->2)-alpha-D-Man-(1->3)-[alpha-D-Man-(1->2)-alpha-D-Man-(1->3)-[alpha-D-Man-(1->2)-alpha-D-Man-(1->6)]-alpha-D-Man-(1->6)]-beta-D-Man-(1->4)-beta-D-GlcNAc-(1->4)-alpha-D-GlcNAc-diphospho-di-trans,poly-cis-dolichol + a di-trans,poly-cis-dolichyl beta-D-glucosyl phosphate = an alpha-D-Glc-(1->3)-alpha-D-Glc-(1->3)-alpha-D-Man-(1->2)-alpha-D-Man-(1->2)-alpha-D-Man-(1->3)-[alpha-D-Man-(1->2)-alpha-D-Man-(1->3)-[alpha-D-Man-(1->2)-alpha-D-Man-(1->6)]-alpha-D-Man-(1->6)]-beta-D-Man-(1->4)-beta-D-GlcNAc-(1->4)-alpha-D-GlcNAc-diphospho-di-trans,poly-cis-dolichol + a di-trans,poly-cis-dolichyl phosphate + H(+) [RHEA:31307]
Member: ditrans,polycis-polyprenyl diphosphate synthase [(2E,6E)-farnesyl diphosphate specific] (EC 2.5.1.87). Genes: FNAPI_11512 (A0A8H5IH38)
  n isopentenyl diphosphate + (2E,6E)-farnesyl diphosphate = a di-trans,poly-cis-polyprenyl diphosphate + n diphosphate [RHEA:53008]
Member: dolichyl-phosphate-mannose--protein mannosyltransferase (EC 2.4.1.109). Genes: FNAPI_11362 (A0A8H5IHZ2)
  a di-trans,poly-cis-dolichyl beta-D-mannosyl phosphate + L-threonyl-[protein] = 3-O-(alpha-D-mannosyl)-L-threonyl-[protein] + a di-trans,poly-cis-dolichyl phosphate + H(+) [RHEA:53396]
  a di-trans,poly-cis-dolichyl beta-D-mannosyl phosphate + L-seryl-[protein] = 3-O-(alpha-D-mannosyl)-L-seryl-[protein] + a di-trans,poly-cis-dolichyl phosphate + H(+) [RHEA:17377]
Member: mannosyl-oligosaccharide 1,2-alpha-mannosidase (EC 3.2.1.113). Genes: FNAPI_630 (A0A8H5NID3)
  N(4)-(alpha-D-Man-(1->2)-alpha-D-Man-(1->2)-alpha-D-Man-(1->3)-[alpha-D-Man-(1->2)-alpha-D-Man-(1->3)-[alpha-D-Man-(1->2)-alpha-D-Man-(1->6)]-alpha-D-Man-(1->6)]-beta-D-Man-(1->4)-beta-D-GlcNAc-(1->4)-beta-D-GlcNAc)-L-asparaginyl-[protein] (N-glucan mannose isomer 9A1,2,3B1,2,3) + 4 H2O = N(4)-(alpha-D-Man-(1->3)-[alpha-D-Man-(1->3)-[alpha-D-Man-(1->6)]-alpha-D-Man-(1->6)]-beta-D-Man-(1->4)-beta-D-GlcNAc-(1->4)-beta-D-GlcNAc)-L-asparaginyl-[protein] (N-glucan mannose isomer 5A1,2) + 4 beta-D-mannose [RHEA:56008]
  N(4)-(alpha-D-Man-(1->2)-alpha-D-Man-(1->2)-alpha-D-Man-(1->3)-[alpha-D-Man-(1->3)-[alpha-D-Man-(1->2)-alpha-D-Man-(1->6)]-alpha-D-Man-(1->6)]-beta-D-Man-(1->4)-beta-D-GlcNAc-(1->4)-beta-D-GlcNAc)-L-asparaginyl-[protein] (N-glucan mannose isomer 8A1,2,3B1,3) + 3 H2O = N(4)-(alpha-D-Man-(1->3)-[alpha-D-Man-(1->3)-[alpha-D-Man-(1->6)]-alpha-D-Man-(1->6)]-beta-D-Man-(1->4)-beta-D-GlcNAc-(1->4)-beta-D-GlcNAc)-L-asparaginyl-[protein] (N-glucan mannose isomer 5A1,2) + 3 beta-D-mannose [RHEA:56028]
Member: mannosyl-oligosaccharide 1,2-alpha-mannosidase (EC 3.2.1.113). Genes: FNAPI_12403 (A0A8H5ICL5), FNAPI_11358 (A0A8H5MQE4)
  N(4)-(alpha-D-Man-(1->2)-alpha-D-Man-(1->2)-alpha-D-Man-(1->3)-[alpha-D-Man-(1->3)-[alpha-D-Man-(1->2)-alpha-D-Man-(1->6)]-alpha-D-Man-(1->6)]-beta-D-Man-(1->4)-beta-D-GlcNAc-(1->4)-beta-D-GlcNAc)-L-asparaginyl-[protein] (N-glucan mannose isomer 8A1,2,3B1,3) + 3 H2O = N(4)-(alpha-D-Man-(1->3)-[alpha-D-Man-(1->3)-[alpha-D-Man-(1->6)]-alpha-D-Man-(1->6)]-beta-D-Man-(1->4)-beta-D-GlcNAc-(1->4)-beta-D-GlcNAc)-L-asparaginyl-[protein] (N-glucan mannose isomer 5A1,2) + 3 beta-D-mannose [RHEA:56028]
  N(4)-(alpha-D-Man-(1->2)-alpha-D-Man-(1->2)-alpha-D-Man-(1->3)-[alpha-D-Man-(1->2)-alpha-D-Man-(1->3)-[alpha-D-Man-(1->2)-alpha-D-Man-(1->6)]-alpha-D-Man-(1->6)]-beta-D-Man-(1->4)-beta-D-GlcNAc-(1->4)-beta-D-GlcNAc)-L-asparaginyl-[protein] (N-glucan mannose isomer 9A1,2,3B1,2,3) + 4 H2O = N(4)-(alpha-D-Man-(1->3)-[alpha-D-Man-(1->3)-[alpha-D-Man-(1->6)]-alpha-D-Man-(1->6)]-beta-D-Man-(1->4)-beta-D-GlcNAc-(1->4)-beta-D-GlcNAc)-L-asparaginyl-[protein] (N-glucan mannose isomer 5A1,2) + 4 beta-D-mannose [RHEA:56008]
Other members. Genes: FNAPI_12889 (A0A8H5I924), FNAPI_12728 (A0A8H5I9X6), FNAPI_12181 (A0A8H5IE30), FNAPI_10542 (A0A8H5IQM3), FNAPI_9345 (A0A8H5IXK9), FNAPI_8854 (A0A8H5J068), FNAPI_8259 (A0A8H5J408), FNAPI_8132 (A0A8H5J517), FNAPI_6831 (A0A8H5JEM2), FNAPI_4249 (A0A8H5JT20), FNAPI_1346 (A0A8H5K4W4), FNAPI_911 (A0A8H5K4Z8), FNAPI_13954 (A0A8H5MHR4), FNAPI_13642 (A0A8H5MJH5), FNAPI_8664 (A0A8H5N051), FNAPI_2496 (A0A8H5NEP3)

Pathway: protein glycosylation (protein modification) in Fusarium napiforme.
